# Lipid metabolism > glycerolipid biosynthesis > phosphatidylcholine

Organism: Ananas comosus
Source: MapMan bin assignment (PLAZA 5.0)

Lipid metabolism > glycerolipid biosynthesis > phosphatidylcholine > phospho-base N-methyltransferase (1):
LOC109722178

Lipid metabolism > glycerolipid biosynthesis > phosphatidylcholine > phosphotidyl-base N-methyltransferase (1):
- LOC109725775 (phosphatidyl-N-methylethanolamine N-methyltransferase)

Lipid metabolism > glycerolipid biosynthesis > phosphatidylcholine > CTP:phosphorylcholine cytidylyltransferase (3):
Aco006595 Aco015987 Aco017001

Lipid metabolism > glycerolipid biosynthesis > phosphatidylcholine > aminoalcohol phosphotransferase (2):
Aco009167, Aco025397

Lipid metabolism > glycerolipid biosynthesis > phosphatidylcholine > choline homeostasis (6):
- Aco009826
- Aco009941
- Aco028135
- LOC109709866 (inorganic pyrophosphatase 2-like)
- LOC109716996 (thiamine phosphate phosphatase-like protein)
- LOC109720981 (probable choline kinase 2)

Lipid metabolism > glycerolipid biosynthesis > phosphatidylcholine > acyl-CoA:lysophosphatidylcholine acyltransferase (1):
- LOC109707739 (lysophospholipid acyltransferase 1-like)

Lipid metabolism > glycerolipid biosynthesis > phosphatidylcholine > phosphatidylcholine:diacylglycerol cholinephosphotransferase (PDCT) (1):
LOC109709787

Identifier: 5.2.5
Parent bin: Lipid metabolism > glycerolipid biosynthesis
Child terms with annotated genes: Lipid metabolism > glycerolipid biosynthesis > phosphatidylcholine > phospho-base N-methyltransferase (1); Lipid metabolism > glycerolipid biosynthesis > phosphatidylcholine > phosphotidyl-base N-methyltransferase (1); Lipid metabolism > glycerolipid biosynthesis > phosphatidylcholine > CTP:phosphorylcholine cytidylyltransferase (3); Lipid metabolism > glycerolipid biosynthesis > phosphatidylcholine > aminoalcohol phosphotransferase (2); Lipid metabolism > glycerolipid biosynthesis > phosphatidylcholine > choline homeostasis (6); Lipid metabolism > glycerolipid biosynthesis > phosphatidylcholine > acyl-CoA:lysophosphatidylcholine acyltransferase (1); Lipid metabolism > glycerolipid biosynthesis > phosphatidylcholine > phosphatidylcholine:diacylglycerol cholinephosphotransferase (PDCT) (1)
